Coenzyme metabolism > tetrapyrrol biosynthesis > chlorophyll metabolism
Arabidopsis thaliana, MapMan bin assignment (Mercator4 X4, Ensembl Plants 39)

Identifier: 7.12.6
Parent bin: Coenzyme metabolism > tetrapyrrol biosynthesis
Child terms with annotated genes: Coenzyme metabolism > tetrapyrrol biosynthesis > chlorophyll metabolism > magnesium-chelatase complex (3); Coenzyme metabolism > tetrapyrrol biosynthesis > chlorophyll metabolism > Mg-protoporphyrin IX O-methyltransferase (1); Coenzyme metabolism > tetrapyrrol biosynthesis > chlorophyll metabolism > Mg-protoporphyrin IX monomethylester cyclase complex (2); Coenzyme metabolism > tetrapyrrol biosynthesis > chlorophyll metabolism > protochlorophyllide oxidoreductase (POR) activities (5); Coenzyme metabolism > tetrapyrrol biosynthesis > chlorophyll metabolism > chlorophyll(ide) interconversions (2); Coenzyme metabolism > tetrapyrrol biosynthesis > chlorophyll metabolism > chlorophyll breakdown (10)

Coenzyme metabolism > tetrapyrrol biosynthesis > chlorophyll metabolism > magnesium-chelatase complex (3):
GUN4, GUN5, CHLI2

Coenzyme metabolism > tetrapyrrol biosynthesis > chlorophyll metabolism > Mg-protoporphyrin IX O-methyltransferase (1):
- CHLM (magnesium-protoporphyrin IX methyltransferase)

Coenzyme metabolism > tetrapyrrol biosynthesis > chlorophyll metabolism > Mg-protoporphyrin IX monomethylester cyclase complex (2):
EMB3143, CRD1

Coenzyme metabolism > tetrapyrrol biosynthesis > chlorophyll metabolism > protochlorophyllide oxidoreductase (POR) activities (5):
POR C, PORB, PORA, CDF1, AT3G51140

Coenzyme metabolism > tetrapyrrol biosynthesis > chlorophyll metabolism > chlorophyll(ide) interconversions (2):
- NYC1 (NAD(P)-binding Rossmann-fold superfamily protein)
- CH1 (Pheophorbide a oxygenase family protein with Rieske 2Fe-2S domain-containing protein)

Coenzyme metabolism > tetrapyrrol biosynthesis > chlorophyll metabolism > chlorophyll breakdown (10):
ACD2, AT1G44000, AT4G11910, AT4G11911, AT5G38520, CLH1, CLH2, CYP89A9, NYE1, PPH
